Pathway: Teichoic acid biosynthesis - Sinorhizobium meliloti GR4
KEGG pathway smeg00552
Organism: Sinorhizobium meliloti GR4 (Prokaryotes > Bacteria > Alphaproteobacteria > Sinorhizobium)
Derived from the reference map by orthology, which does not show that the pathway is active here.
Class: Metabolism > Glycan biosynthesis and metabolism

Teichoic acids (TAs) are a class of cell surface glycopolymers found in the cell wall of Gram-positive bacteria. They are anionic polymers consisting of glycerol phosphate (GroP) or ribitol phosphate (RboP) repeat units linked by phosphodiester bonds. There are two types of teichoic acids: wall teichoic acid (WTA), which is attached to peptidoglycan by a disaccharide linkage unit, and lipoteichoic acid (LTA), which is attached to the plasma membrane by the Glc-DAG anchor. The repat units of both WTA and LTA may further be modified by glycosyl residues and/or D-alanine esters, generating structural variations.

Reactions:
* di-trans,poly-cis-Undecaprenyl diphosphate => di-trans,poly-cis-Undecaprenyl phosphate. di-trans,poly-cis-Undecaprenyl diphosphate + H2O <=> di-trans,poly-cis-Undecaprenyl phosphate + Orthophosphate (R05627, EC 3.6.1.27). Catalysed by undecaprenyl-diphosphatase: C770_GR4Chr0336.
